Organism: Zea mays
Source: PlantRegMap
Method: promoter motif matches that lie in conserved elements or pass the FunTFBS conservation filter

Targets with a functional binding site (FunTFBS) (57):
AC194402.2_FG003, AC197705.4_FG003, GRMZM2G002440, GRMZM2G003489, GRMZM2G010871, GRMZM2G013652, GRMZM2G022768, GRMZM2G023232, GRMZM2G028218, GRMZM2G030341, GRMZM2G032258, GRMZM2G032905, GRMZM2G036764, GRMZM2G042040, GRMZM2G046382, GRMZM2G048434, GRMZM2G049755, GRMZM2G050961, GRMZM2G051135, GRMZM2G067583, GRMZM2G068244, GRMZM2G068443, GRMZM2G072300, GRMZM2G077541, GRMZM2G077922,
GRMZM2G090736, GRMZM2G096585, GRMZM2G097135, GRMZM2G097977, GRMZM2G100629, GRMZM2G101413, GRMZM2G101625, GRMZM2G123212, GRMZM2G131769, GRMZM2G133095, GRMZM2G134917, GRMZM2G135688, GRMZM2G145041, GRMZM2G158021, GRMZM2G162688, GRMZM2G164909, GRMZM2G170191, GRMZM2G177229, GRMZM2G329901, GRMZM2G351347, GRMZM2G375517, GRMZM2G389173, GRMZM2G414496, GRMZM2G427418, GRMZM2G448213,
GRMZM2G468521, GRMZM2G471089, GRMZM5G802801, GRMZM5G835677, GRMZM5G874500, GRMZM5G884325, GRMZM5G899188

Targets with a motif in a conserved element (105):
GRMZM2G122666, GRMZM5G835704, GRMZM2G101480, GRMZM2G453078, GRMZM2G335242, GRMZM2G099481, GRMZM2G137507, GRMZM2G029262, GRMZM2G156517, GRMZM2G027070, GRMZM5G892522, GRMZM2G369839, GRMZM2G096824, GRMZM2G123128, AC187469.3_FG005, GRMZM5G878913, GRMZM2G035063, GRMZM2G070863, GRMZM2G165972, GRMZM2G116273, GRMZM2G458208, GRMZM2G309275, GRMZM2G070899, GRMZM2G024668, GRMZM2G044322,
GRMZM2G060817, GRMZM2G105787, GRMZM2G107205, GRMZM2G010944, GRMZM2G071630, GRMZM2G073567, GRMZM5G859148, GRMZM2G438673, GRMZM2G028033, GRMZM2G078887, GRMZM2G048175, GRMZM5G879278, GRMZM2G123159, GRMZM2G052102, GRMZM2G121654, GRMZM2G074024, GRMZM5G844331, GRMZM2G142443, GRMZM2G465685, GRMZM2G108716, GRMZM2G163830, GRMZM2G166776, GRMZM2G448332, GRMZM2G086964, GRMZM2G159119,
AC185501.3_FG006, GRMZM5G800780, GRMZM2G056039, GRMZM2G061732, GRMZM2G517075, GRMZM2G062844, GRMZM2G101926, GRMZM2G365374, GRMZM2G053574, GRMZM2G064537, GRMZM2G045732, GRMZM2G005996, GRMZM5G890938, GRMZM2G371890, GRMZM2G335359, GRMZM2G101408, GRMZM2G303244, GRMZM2G074193, GRMZM2G115981, GRMZM5G821687, GRMZM2G143050, GRMZM2G035430, GRMZM2G076204, GRMZM5G841343, GRMZM2G098058,
GRMZM2G116626, GRMZM2G016370, GRMZM2G023683, GRMZM2G149145, GRMZM5G814314, GRMZM2G180691, GRMZM5G814985, GRMZM2G103864, GRMZM2G448142, GRMZM2G116517, GRMZM2G173090, GRMZM2G014537, GRMZM2G085469, GRMZM5G883741, GRMZM2G436199, GRMZM2G100722, GRMZM2G105834, GRMZM2G083716, GRMZM2G090928, GRMZM2G573052, GRMZM2G047292, AC209206.3_FG011, GRMZM2G085113, AC186189.3_FG005, GRMZM2G400806,
GRMZM5G820503, GRMZM2G405519, GRMZM2G407837, GRMZM2G054507, GRMZM5G813949

Regulon: GRMZM2G164909 targets
Family: HSF
